MapMan bin: RNA biosynthesis > transcriptional regulation > transcriptional repression > LEUNIG-SEUSS repressor complex > component LUG/LUH
Species: Lolium perenne
Database: MapMan bin assignment (PLAZA 5.0)
Identifier: 15.5.51.6.1
Parent bin: RNA biosynthesis > transcriptional regulation > transcriptional repression > LEUNIG-SEUSS repressor complex

Genes assigned to this bin (5):
- V3.Lp_chr4_0G28
- V3.Lp_chr3_0G12932
- V3.Lp_chr3_0G1606
- V3.Lp_chr3_0G12930
- V3.Lp_chr6_0G19788
